Organism: Chrysemys picta bellii. Proteins placed by automatic annotation (unreviewed entries).

Sub-pathway: L-cysteine from L-homocysteine and L-serine
Step 1 of 2: cystathionine beta-synthase (EC 4.2.1.22). Genes: CBS (A0A8C3HG57)
  L-homocysteine + L-serine = L,L-cystathionine + H2O [RHEA:10112]
Step 2 of 2: cystathionine gamma-lyase (EC 4.4.1.1); homocysteine desulfhydrase (EC 4.4.1.2). Genes: CTH (A0A8C3ICY6)
  L,L-cystathionine + H2O = 2-oxobutanoate + L-cysteine + NH4(+) [RHEA:14005]
  L-homoserine = 2-oxobutanoate + NH4(+) [RHEA:24923]
  L-cysteine + H2O = hydrogen sulfide + pyruvate + NH4(+) + H(+) [RHEA:24931]
  L-homocysteine + H2O = 2-oxobutanoate + hydrogen sulfide + NH4(+) + H(+) [RHEA:14501]
  L-selenocystathionine + H2O = L-selenocysteine + 2-oxobutanoate + NH4(+) [RHEA:31151]

Pathway: L-cysteine biosynthesis (amino-acid biosynthesis) in Chrysemys picta bellii.
